Organism: Vaccinium macrocarpon
Source: MapMan bin assignment (PLAZA 5.0)

Aminotransferase (4):
vmacro09521, vmacro09251, vmacro12332, vmacro23489

Homogentisate dioxygenase (1):
vmacro09508

Maleylacetoacetate isomerase (2):
vmacro01636, vmacro13400

Fumarylacetoacetate hydrolase (1):
vmacro03645

MapMan bin: Amino acid metabolism > degradation > aromatic amino acid > tyrosine
Identifier: 4.2.8.4
Parent bin: Amino acid metabolism > degradation > aromatic amino acid
Child terms with annotated genes: Amino acid metabolism > degradation > aromatic amino acid > tyrosine > tyrosine aminotransferase (TAT) (4); Amino acid metabolism > degradation > aromatic amino acid > tyrosine > homogentisate dioxygenase (1); Amino acid metabolism > degradation > aromatic amino acid > tyrosine > maleylacetoacetate isomerase (2); Amino acid metabolism > degradation > aromatic amino acid > tyrosine > fumarylacetoacetate hydrolase (FAH) (1)
